Peptidoglycan recycling in Paracoccus alcaliphilus

Class: Cell wall biogenesis. Proteins placed by automatic annotation (unreviewed entries).

Member: anhydro-N-acetylmuramic acid kinase (EC 2.7.1.170). Genes: anmK (SAMN04489859_1001179, A0A1H8E475)
  1,6-anhydro-N-acetyl-beta-muramate + ATP + H2O = N-acetyl-D-muramate 6-phosphate + ADP + H(+) [RHEA:24952]
